FAD biosynthesis in Siansivirga zeaxanthinifaciens CC-SAMT-1

Class: Cofactor biosynthesis. Proteins placed by automatic annotation (unreviewed entries).

Sub-pathway: FAD from FMN
Step 1 of 1: FAD synthase (EC 2.7.7.2); riboflavin kinase (EC 2.7.1.26). Genes: AW14_04435 (A0A0C5W747)
  FMN + ATP + H(+) = FAD + diphosphate [RHEA:17237]
  riboflavin + ATP = FMN + ADP + H(+) [RHEA:14357]
